MapMan bin: Cell cycle organisation > mitosis and meiosis > meiotic recombination > meiotic initiation
Species: Oropetium thomaeum
Database: MapMan bin assignment (PLAZA 5.0)
Identifier: 13.3.5.1
Parent bin: Cell cycle organisation > mitosis and meiosis > meiotic recombination
Child terms with annotated genes: Cell cycle organisation > mitosis and meiosis > meiotic recombination > meiotic initiation > regulatory protein (DYAD/SWI1) (2); Cell cycle organisation > mitosis and meiosis > meiotic recombination > meiotic initiation > transcription factor (MMD1/DUET) (1); Cell cycle organisation > mitosis and meiosis > meiotic recombination > meiotic initiation > homolog pairing factor (ASY1) (1); Cell cycle organisation > mitosis and meiosis > meiotic recombination > meiotic initiation > chromosome axis protein (ASY3) (1); Cell cycle organisation > mitosis and meiosis > meiotic recombination > meiotic initiation > chromosome axis protein (ASY4) (5)

Cell cycle organisation > mitosis and meiosis > meiotic recombination > meiotic initiation > regulatory protein (DYAD/SWI1) (2):
Ot_Chr10_g26149, Ot_Chr4_g08317

Cell cycle organisation > mitosis and meiosis > meiotic recombination > meiotic initiation > transcription factor (MMD1/DUET) (1):
Ot_Chr4_g07990

Cell cycle organisation > mitosis and meiosis > meiotic recombination > meiotic initiation > homolog pairing factor (ASY1) (1):
Ot_Chr2_g24243

Cell cycle organisation > mitosis and meiosis > meiotic recombination > meiotic initiation > chromosome axis protein (ASY3) (1):
Ot_Chr1_gn30691

Cell cycle organisation > mitosis and meiosis > meiotic recombination > meiotic initiation > chromosome axis protein (ASY4) (5):
Ot_Chr3_g11605, Ot_Chr4_g24849, Ot_Chr7_g24454, Ot_Chr4_g24862, Ot_Chr4_g24857
